Alanine and Aspartate Metabolism in Corynebacterium atypicum R2070
Subsystem of EMBL GEMs Corynebacterium atypicum R2070, a genome-scale metabolic model of Corynebacterium atypicum R2070. It holds 6 reactions and 7 genes.
The model file names no subsystems; reactions are grouped by the subsystem or pathway that their identifiers have in BiGG, VMH, KEGG or MetaCyc, so a group may be only a fragment of its pathway.

1. Alanine racemase (ALAR), EC 5.1.1.1
   L-Alanine <=> D-Alanine  (cytosol)
   Genes: WP_051866718.1

2. L-alanine transaminase (ALATA_L), EC 2.6.1.2
   2-Oxoglutarate + L-Alanine <=> L-Glutamate + Pyruvate  (cytosol)
   Genes: WP_038606447.1 or WP_051866878.1

3. Aspartate transaminase (ASPTA), EC 2.6.1.1
   2-Oxoglutarate + L-Aspartate <=> L-Glutamate + Oxaloacetate  (cytosol)
   Genes: WP_051866878.1 or WP_051867083.1

4. L-asparaginase (ASNN), EC 3.5.1.38
   L-Asparagine + H2O => L-Aspartate + Ammonium  (cytosol)
   Genes: WP_038604764.1

5. Asparagine synthase (glutamine-hydrolysing) (ASNS1), EC 6.3.5.4
   L-Aspartate + ATP + L-Glutamine + H2O => AMP + L-Asparagine + L-Glutamate + H+ + Diphosphate  (cytosol)
   Genes: WP_038606184.1

6. L-aspartase (ASPT), EC 4.3.1.1
   L-Aspartate => Fumarate + Ammonium  (cytosol)
   Genes: WP_051866817.1